Riboflavin biosynthesis in Croceibacterium soli

Class: Cofactor biosynthesis. Proteins placed by automatic annotation (unreviewed entries).

Sub-pathway: 2-hydroxy-3-oxobutyl phosphate from D-ribulose 5-phosphate
Step 1 of 1: 3,4-dihydroxy-2-butanone-4-phosphate synthase (EC 4.1.99.12). Genes: ribB (GRI75_03775, A0A6I4UUI8)
  D-ribulose 5-phosphate = (2S)-2-hydroxy-3-oxobutyl phosphate + formate + H(+) [RHEA:18457]

Sub-pathway: 5-amino-6-(D-ribitylamino)uracil from GTP
Step 1 of 4: GTP cyclohydrolase II (EC 3.5.4.25). Genes: ribA (GRI75_02085, A0A6I4UTH6)
  GTP + 4 H2O = 2,5-diamino-6-hydroxy-4-(5-phosphoribosylamino)-pyrimidine + formate + 2 phosphate + 3 H(+) [RHEA:23704]
Step 2 of 4: diaminohydroxyphosphoribosylaminopyrimidine deaminase (EC 3.5.4.26); 5-amino-6-(5-phosphoribosylamino)uracil reductase (EC 1.1.1.193). Genes: ribD (GRI75_10715, A0A6I4UT80)
  2,5-diamino-6-hydroxy-4-(5-phosphoribosylamino)-pyrimidine + H2O + H(+) = 5-amino-6-(5-phospho-D-ribosylamino)uracil + NH4(+) [RHEA:21868]
  5-amino-6-(5-phospho-D-ribitylamino)uracil + NADP(+) = 5-amino-6-(5-phospho-D-ribosylamino)uracil + NADPH + H(+) [RHEA:17845]

Sub-pathway: riboflavin from 2-hydroxy-3-oxobutyl phosphate and 5-amino-6-(D-ribitylamino)uracil
Step 1 of 2: 6,7-dimethyl-8-ribityllumazine synthase (EC 2.5.1.78). Genes: ribH (GRI75_03780, A0A6I4UQR0)
  (2S)-2-hydroxy-3-oxobutyl phosphate + 5-amino-6-(D-ribitylamino)uracil = 6,7-dimethyl-8-(1-D-ribityl)lumazine + phosphate + 2 H2O + H(+) [RHEA:26152]
